3',5'-cyclic AMP degradation in Ramphastos sulfuratus

Class: Purine metabolism. Proteins placed by automatic annotation (unreviewed entries).

Sub-pathway: AMP from 3',5'-cyclic AMP
Step 1 of 1: 3',5'-cyclic-AMP phosphodiesterase (EC 3.1.4.53). Genes: Pde4d_2 (RAMSUL_R00651, A0A852C742)
  3',5'-cyclic AMP + H2O = AMP + H(+) [RHEA:25277]
